EMBL GEMs Kribbia dieselivorans NBRC 106261: Transport, extracellular
Organism: Kribbia dieselivorans NBRC 106261
28 reactions and 18 genes.
The model file names no subsystems; reactions are grouped by the subsystem or pathway that their identifiers have in BiGG, VMH, KEGG or MetaCyc, so a group may be only a fragment of its pathway.

1. Acetaldehyde reversible transport
   Acetaldehyde [extracellular space] ⇌ Acetaldehyde [cytosol]
   Genes: none (spontaneous)

2. 2 oxoglutarate reversible transport via symport
   2-Oxoglutarate [extracellular space] + H+ [extracellular space] ⇌ 2-Oxoglutarate [cytosol] + H+ [cytosol]
   Genes: WP_068403582.1

3. L arganine reversible transport via proton symport
   L-Arginine [extracellular space] + H+ [extracellular space] → L-Arginine [cytosol] + H+ [cytosol]
   Genes: WP_068396573.1

4. ARGtiDF
   L-Arginine [extracellular space] ⇌ L-Arginine [cytosol]
   Genes: WP_068396573.1

5. Benzoate transport (diffusion)
   Benzoate [extracellular space] ⇌ Benzoate [cytosol]
   Genes: none (spontaneous)

6. Choline transport via proton symport
   Choline [extracellular space] + H+ [extracellular space] ⇌ Choline [cytosol] + H+ [cytosol]

7. CO2 transporter via diffusion
   CO2 [extracellular space] ⇌ CO2 [cytosol]
   Genes: none (spontaneous)

8. Deoxyadenosine transport in via proton symport
   Deoxyadenosine [extracellular space] + H+ [extracellular space] → Deoxyadenosine [cytosol] + H+ [cytosol]
   Genes: WP_083541878.1

9. D lactate transport via proton symport
   H+ [extracellular space] + D-Lactate [extracellular space] ⇌ H+ [cytosol] + D-Lactate [cytosol]

10. Ethanolamine transport via diffusion  extracellular
   Ethanolamine [extracellular space] ⇌ Ethanolamine [cytosol]

11. Guanosine transport in via proton symport
   Guanosine [extracellular space] + H+ [extracellular space] → Guanosine [cytosol] + H+ [cytosol]
   Genes: WP_083541878.1

12. Guanine reversible transport via proton symport
   Guanine [extracellular space] + H+ [extracellular space] → Guanine [cytosol] + H+ [cytosol]
   Genes: WP_068400188.1

13. H2O transport via diffusion
   H2O [extracellular space] ⇌ H2O [cytosol]
   Genes: WP_068397091.1 (can also be spontaneous)

14. H2St
   Hydrogen sulfide [extracellular space] ⇌ Hydrogen sulfide [cytosol]
   Genes: none (spontaneous)

15. Hypoxanthine reversible transport via proton symport
   H+ [extracellular space] + Hypoxanthine [extracellular space] → H+ [cytosol] + Hypoxanthine [cytosol]
   Genes: WP_068400188.1

16. Potassium reversible transport  via proton symport
   H+ [extracellular space] + Potassium [extracellular space] → H+ [cytosol] + Potassium [cytosol]
   Genes: WP_068402202.1 or WP_068403070.1 or (WP_068403070.1 and WP_083542527.1)

17. Lactose transport via proton symport
   H+ [extracellular space] + Lactose [extracellular space] ⇌ H+ [cytosol] + Lactose [cytosol]

18. LYStiDF
   L-Lysine [extracellular space] ⇌ L-Lysine [cytosol]
   Genes: WP_068396573.1

19. Sodium proton antiporter  HNA is 11
   Sodium [cytosol] + H+ [extracellular space] → H+ [cytosol] + Sodium [extracellular space]
   Genes: WP_068402298.1 or WP_068402300.1 or WP_068402311.1 or WP_068402740.1 or WP_083542433.1

20. Ammonia reversible transport
   Ammonium [extracellular space] ⇌ Ammonium [cytosol]
   Genes: WP_083542501.1 (can also be spontaneous)

21. NMN permease
   NMN [extracellular space] → NMN [cytosol]
   Genes: WP_068401012.1

22. O2 transport  diffusion
   O2 [extracellular space] ⇌ O2 [cytosol]
   Genes: none (spontaneous)

23. Pantothenate reversible transport via proton symport
   H+ [extracellular space] + (R)-Pantothenate [extracellular space] ⇌ H+ [cytosol] + (R)-Pantothenate [cytosol]
   Genes: WP_068399047.1

24. L proline reversible transport via proton symport
   H+ [extracellular space] + L-Proline [extracellular space] ⇌ H+ [cytosol] + L-Proline [cytosol]
   Genes: WP_083542321.1

25. Spermidine transport out via proton antiport
   Spermidine [cytosol] + H+ [extracellular space] → H+ [cytosol] + Spermidine [extracellular space]
   Genes: WP_083542310.1

26. Xanthosine transport in via proton symport
   H+ [extracellular space] + Xanthosine [extracellular space] ⇌ H+ [cytosol] + Xanthosine [cytosol]
   Genes: WP_083541878.1

27. Ornithine transport via diffusion
   Ornithine [extracellular space] ⇌ Ornithine [cytosol]
   Genes: WP_068396573.1

28. Putrescine/ornithine antiporter
   Ornithine [cytosol] + Putrescine [extracellular space] ⇌ Putrescine [cytosol] + Ornithine [extracellular space]